glycerol degradation IV

Organism: Zea mays
Source: MaizeCyc Gramene table (computationally predicted pathway/genome database)

Steps:
1. glycerol + ATP => H+ + sn-glycerol 3-phosphate + ADP (EC 2.7.1.30; GLYCEROL-KIN-RXN)
   enzyme: Glycerol kinase, encoded by GBWI-77621, GBWI-77582
2. a ubiquinone + sn-glycerol 3-phosphate [in] => a ubiquinol + glycerone phosphate [in] (EC 1.1.5.3; RXN0-5260; location: inner membrane (sensu Gram-negative Bacteria))
   enzyme: Flavin-containing monooxygenase, encoded by GBWI-55391, GBWI-55389, GBWI-54978
   enzyme: GRMZM2G006144_P01, encoded by GBWI-66277
   enzyme: GRMZM5G831313_P01, encoded by GBWI-85009
   enzyme: GRMZM2G462239_P01, encoded by GBWI-55066
   enzyme: Dihydrolipoyl dehydrogenase, encoded by GBWI-54945, GBWI-62867
   enzyme: glycerol-3-phosphate dehydrogenase, encoded by GBWI-59964, GBWI-56448, GBWI-50555
   enzyme: GRMZM2G097050_P01, encoded by GBWI-49879
   enzyme: Glycerol-3-phosphate dehydrogenase, encoded by GBWI-49721
   enzyme: GRMZM2G079100_P01, encoded by GBWI-79861
   enzyme: GRMZM2G035709_P02, encoded by GBWI-75996

Genes (17): GBWI-77621, GBWI-77582, GBWI-55391, GBWI-66277, GBWI-85009, GBWI-55066, GBWI-54945, GBWI-59964, GBWI-49879, GBWI-49721, GBWI-62867, GBWI-55389, GBWI-56448, GBWI-54978, GBWI-79861, GBWI-50555, GBWI-75996

Identifier: PWY-4261
Pathway class: Glycerol Degradation
Part of: glycerol degradation I
Linked pathways: glycerone phosphate -> gluconeogenesis I -> Glycolysis
Evidence in the reference record: experimental

Summary (from the reference record of this pathway):
In higher plants, the primary seed storage reserve is triacylglycerol. During seed germination, triacylglycerol is broken down to fatty acids and glycerol. Fatty acids are converted to sucrose via glyoxylate cycle to support seedling growth. Radio tracer experiments have also demonstrated that glycerol can be converted to sucrose as well. The contribution of carbon stored as glycerol is relatively small, being estimated of 5% of the total carbon. Two possible routes of glycerol catabolism have been proposed. In the first pathway, glycerol is phosphorylated to glycerol-3-phosphate by glycerol kinase, and then converted to dihydroxyacetone phosphate by glycerol-3-phosphate dehydrogenase. In the second pathway, glycerol is coverted to dihydroxyacetone by NAD-dependent glycerol dehydrogenase, and then phosphorylated to dihydroxyacetone phosphate by dihydroxyacetone kinase. The assertion of the first pathway, not the second pathway, in plants is supported by the following evidence: glycerol kinase and glycerol-3-phosphate dehydrogenase activities are detected in germinating seeds, whereas NAD-dependent glycerol dehydrogenase activity is not; the highest expression of the glycerol kinase and the FAD-dependent glycerol-3-phosphate dehydrogenase genes are detected during seed germination; the glycerol kinase mutant, gli1, of Arabidopsis is disrupted in glycerol catabolism and accumulates glycerol. It is worth noting that, in addition to the mitochondrial FAD-dependent glycerol-3-phosphate dehydrogenase, plants also have cytosolic and plastidial NAD-dependent glycerol-3-phosphate dehydrogenase that can convert glycerol-3-phosphate to dihydroxyacetone phosphate. But the NAD-dependent glycerol-3-phosphate dehydrogenase is unlikely to be involved in glycerol degradation since the equilibrium constant favors the synthesis of glycerol-3-phosphate. The product of glycerol degradation, dihydroxyacetone phosphate, can be converted to sugars via gluconeogenesis.
